Lipoprotein biosynthesis (signal peptide cleavage) in Agromyces albus

Class: Protein modification. Proteins placed by automatic annotation (unreviewed entries).

Other members. Genes: lspA (ESP51_13245, A0A4V1QX84), lspA (ESP51_08675, A0A4V1QXY6)
